Protein pupylation in Corynebacterium flavescens

Class: Protein modification. Proteins placed by automatic annotation (unreviewed entries).

Other members. Genes: pafA (CFLV_06340, A0A1L7CLX8)
